A KEGG organism pathway
Organism: Eulemur rufifrons (Bennett's brown lemur) (Eukaryotes > Animals > Mammals > Primates)
The steps and any description are KEGG's general ones. This genome's genes are matched to them by orthology.
Only part of this genome's gene assignments is listed here.

[Reaction sequence 1]
1. L-Tyrosine => 3,4-Dihydroxy-L-phenylalanine. L-Tyrosine + Oxygen <=> 3,4-Dihydroxy-L-phenylalanine + H2O (R00731, EC 1.14.18.1). Catalysed by tyrosinase: TYR (138383937). Alternatively: Tetrahydrobiopterin + L-Tyrosine + Oxygen <=> 3,4-Dihydroxy-L-phenylalanine + Dihydrobiopterin + H2O (R01815, EC 1.14.16.2). Catalysed by tyrosine 3-monooxygenase: TH (138384721).
2. 3,4-Dihydroxy-L-phenylalanine => Dopamine. 3,4-Dihydroxy-L-phenylalanine <=> Dopamine + CO2 (R02080, EC 4.1.1.28). Catalysed by aromatic-L-amino-acid/L-tryptophan decarboxylase: DDC (138377535).
3. Dopamine => L-Noradrenaline. Dopamine + 2 Ascorbate + Oxygen <=> L-Noradrenaline + 2 Monodehydroascorbate + H2O (R02535, EC 1.14.17.1). Catalysed by dopamine beta-monooxygenase: DBH (138388551).
4. L-Noradrenaline => L-Adrenaline. S-Adenosyl-L-methionine + L-Noradrenaline <=> S-Adenosyl-L-homocysteine + L-Adrenaline (R02533, EC 2.1.1.28). Catalysed by phenylethanolamine N-methyltransferase: PNMT (138391532).

[Reaction sequence 2]
1. L-Tyrosine => 3-Iodo-L-tyrosine. Hydroiodic acid + 3-Iodo-L-tyrosine <=> Iodine + L-Tyrosine (R03539, EC 1.11.1.8). Catalysed by thyroid peroxidase: TPO (138399810).
2. 3-Iodo-L-tyrosine => 3,5-Diiodo-L-tyrosine. Hydroiodic acid + 3,5-Diiodo-L-tyrosine <=> 3-Iodo-L-tyrosine + Iodine (R03973, EC 1.11.1.8). Catalysed by thyroid peroxidase: TPO.
3. 3,5-Diiodo-L-tyrosine => Triiodothyronine. 3-Iodo-L-tyrosine + 3,5-Diiodo-L-tyrosine + Hydrogen peroxide <=> Triiodothyronine + Dehydroalanine + 2 H2O (R03953, EC 1.11.1.8). Catalysed by thyroid peroxidase: TPO.
4. From the product of step 2: 3,5-Diiodo-L-tyrosine => Thyroxine. 2 3,5-Diiodo-L-tyrosine + Hydrogen peroxide <=> Thyroxine + Dehydroalanine + 2 H2O (R03208, EC 1.11.1.8). Catalysed by thyroid peroxidase: TPO.

[Reaction sequence 3 (genes listed for only part of it)]
1. L-Tyrosine => 3-(4-Hydroxyphenyl)pyruvate. L-Tyrosine + 2-Oxoglutarate <=> 3-(4-Hydroxyphenyl)pyruvate + L-Glutamate (R00734, EC 2.6.1.1, 2.6.1.5). Catalysed by tyrosine aminotransferase: TAT (138373947); aspartate aminotransferase, cytoplasmic: GOT1 (138376618), GOT1L1 (138393784); aspartate aminotransferase, mitochondrial: GOT2 (138402167). Alternatively: L-Tyrosine + H2O + Oxygen <=> 3-(4-Hydroxyphenyl)pyruvate + Ammonia + Hydrogen peroxide (R00729, EC 1.4.3.2). Catalysed by L-amino-acid oxidase: IL4I1 (138374607).
2. 3-(4-Hydroxyphenyl)pyruvate => Homogentisate. Reaction R02521.
3. Homogentisate => 4-Maleylacetoacetate. Homogentisate + Oxygen <=> 4-Maleylacetoacetate (R02519, EC 1.13.11.5). Catalysed by homogentisate 1,2-dioxygenase: HGD (138387915).
4. 4-Maleylacetoacetate <=> 4-Fumarylacetoacetate (R03181, EC 5.2.1.2). Catalysed by maleylacetoacetate isomerase: GSTZ1 (138395958).
5. 4-Fumarylacetoacetate => Acetoacetate + Fumarate. Acetoacetate + Fumarate <=> 4-Fumarylacetoacetate + H2O (R01364, EC 3.7.1.2). Catalysed by fumarylacetoacetase: FAH (138381909).

[Further reactions]
  3,4-Dihydroxyphenylacetaldehyde => 3,4-Dihydroxyphenylacetate. 3,4-Dihydroxyphenylacetaldehyde + NAD+ + H2O <=> 3,4-Dihydroxyphenylacetate + NADH + H+ (R03300, EC 1.2.1.5). Catalysed by aldehyde dehydrogenase (NAD(P)+): ALDH3B1 (138384672), 138384673, ALDH3A1 (138392023).
  3,4-Dihydroxyphenylacetate => Homovanillate. S-Adenosyl-L-methionine + 3,4-Dihydroxyphenylacetate <=> S-Adenosyl-L-homocysteine + Homovanillate (R03304, EC 2.1.1.6). Catalysed by catechol O-methyltransferase: 138385180, COMT (138401405).
  3,4-Dihydroxyphenylacetaldehyde => 3,4-Dihydroxyphenylacetate. 3,4-Dihydroxyphenylacetaldehyde + NADP+ + H2O <=> 3,4-Dihydroxyphenylacetate + NADPH + H+ (R03302, EC 1.2.1.5). Catalysed by aldehyde dehydrogenase (NAD(P)+): ALDH3B1, 138384673, ALDH3A1.
  L-Dopachrome <=> 5,6-Dihydroxyindole-2-carboxylate (R03673, EC 5.3.3.12). Catalysed by dopachrome tautomerase: DCT (138382612).
  5,6-Dihydroxyindole-2-carboxylate => 5,6-Indolequinone-2-carboxylic acid. 2 5,6-Dihydroxyindole-2-carboxylate + Oxygen <=> 2 5,6-Indolequinone-2-carboxylic acid + 2 H2O (R08965, EC 1.14.18.-). Catalysed by tyrosinase-related protein 1: TYRP1 (138387269).
  5,6-Dihydroxyindole => Indole-5,6-quinone. 2 5,6-Dihydroxyindole + Oxygen <=> 2 Indole-5,6-quinone + 2 H2O (R04884, EC 1.14.18.1). Catalysed by tyrosinase: TYR.
  L-Tyrosine => Tyramine. L-Tyrosine <=> Tyramine + CO2 (R00736, EC 4.1.1.28). Catalysed by aromatic-L-amino-acid/L-tryptophan decarboxylase: DDC.
  Tyramine => 4-Hydroxyphenylacetaldehyde. Tyramine + H2O + Oxygen <=> 4-Hydroxyphenylacetaldehyde + Ammonia + Hydrogen peroxide (R02382, EC 1.4.3.21, 1.4.3.4). Catalysed by monoamine oxidase: MAOA (138378714), MAOB (138378730); primary-amine oxidase: AOC2 (138391616), AOC3 (138392151), 138392153.
  4-Hydroxyphenylacetaldehyde <=> 4-Hydroxyphenylacetate. 4-Hydroxyphenylacetaldehyde + NAD+ + H2O <=> 4-Hydroxyphenylacetate + NADH + H+ (R02695, EC 1.2.1.5). Catalysed by aldehyde dehydrogenase (NAD(P)+): ALDH3B1, 138384673, ALDH3A1.
  3-Fumarylpyruvate => Pyruvate + Fumarate. 3-Fumarylpyruvate + H2O <=> Fumarate + Pyruvate (R01085, EC 3.7.1.5). Catalysed by acylpyruvate hydrolase: FAHD1 (138394387).
  4-Hydroxyphenylacetaldehyde <=> 4-Hydroxyphenylacetate. 4-Hydroxyphenylacetaldehyde + NADP+ + H2O <=> 4-Hydroxyphenylacetate + NADPH + H+ (R02697, EC 1.2.1.5). Catalysed by aldehyde dehydrogenase (NAD(P)+): ALDH3B1, 138384673, ALDH3A1.
  L-Tyrosine => Dopaquinone. 3,4-Dihydroxy-L-phenylalanine + L-Tyrosine + Oxygen <=> Dopaquinone + 3,4-Dihydroxy-L-phenylalanine + H2O (R02078, EC 1.14.18.1). Catalysed by tyrosinase: TYR.
  3-(4-Hydroxyphenyl)pyruvate <=> 2-Hydroxy-3-(4-hydroxyphenyl)propenoate (R03342, EC 5.3.2.1). Catalysed by phenylpyruvate tautomerase: MIF (138401712).
  Dopamine => 3,4-Dihydroxyphenylacetaldehyde. Dopamine + H2O + Oxygen <=> 3,4-Dihydroxyphenylacetaldehyde + Ammonia + Hydrogen peroxide (R04300, EC 1.4.3.21, 1.4.3.4). Catalysed by monoamine oxidase: MAOA, MAOB; primary-amine oxidase: AOC2, AOC3, 138392153.
  Dopamine => 3-Methoxytyramine. S-Adenosyl-L-methionine + Dopamine <=> S-Adenosyl-L-homocysteine + 3-Methoxytyramine (R04301, EC 2.1.1.6). Catalysed by catechol O-methyltransferase: 138385180, COMT.
  3-Methoxytyramine => 3-Methoxy-4-hydroxyphenylacetaldehyde. 3-Methoxytyramine + H2O + Oxygen <=> 3-Methoxy-4-hydroxyphenylacetaldehyde + Hydrogen peroxide + Ammonia (R04890, EC 1.4.3.4). Catalysed by monoamine oxidase: MAOA, MAOB.
  3-Methoxy-4-hydroxyphenylacetaldehyde => Homovanillate. 3-Methoxy-4-hydroxyphenylacetaldehyde + NAD+ + H2O <=> Homovanillate + NADH + H+ (R04888, EC 1.2.1.5). Catalysed by aldehyde dehydrogenase (NAD(P)+): ALDH3B1, 138384673, ALDH3A1.
  3-Methoxy-4-hydroxyphenylacetaldehyde => Homovanillate. 3-Methoxy-4-hydroxyphenylacetaldehyde + NADP+ + H2O <=> Homovanillate + NADPH + H+ (R04889, EC 1.2.1.5). Catalysed by aldehyde dehydrogenase (NAD(P)+): ALDH3B1, 138384673, ALDH3A1.
  L-Noradrenaline => 3,4-Dihydroxymandelaldehyde. L-Noradrenaline + H2O + Oxygen <=> 3,4-Dihydroxymandelaldehyde + Ammonia + Hydrogen peroxide (R02532, EC 1.4.3.4). Catalysed by monoamine oxidase: MAOA, MAOB.
  3,4-Dihydroxymandelaldehyde <=> 3,4-Dihydroxymandelate. 3,4-Dihydroxymandelaldehyde + NAD+ + H2O <=> 3,4-Dihydroxymandelate + NADH + H+ (R04882, EC 1.2.1.5). Catalysed by aldehyde dehydrogenase (NAD(P)+): ALDH3B1, 138384673, ALDH3A1.
  3,4-Dihydroxymandelate <=> 3-Methoxy-4-hydroxymandelate. S-Adenosyl-L-methionine + 3,4-Dihydroxymandelate <=> S-Adenosyl-L-homocysteine + 3-Methoxy-4-hydroxymandelate (R04887, EC 2.1.1.6). Catalysed by catechol O-methyltransferase: 138385180, COMT.
  3,4-Dihydroxymandelaldehyde <=> 3,4-Dihydroxymandelate. 3,4-Dihydroxymandelaldehyde + NADP+ + H2O <=> 3,4-Dihydroxymandelate + NADPH + H+ (R04883, EC 1.2.1.5). Catalysed by aldehyde dehydrogenase (NAD(P)+): ALDH3B1, 138384673, ALDH3A1.
  L-Noradrenaline => L-Normetanephrine. S-Adenosyl-L-methionine + L-Noradrenaline <=> S-Adenosyl-L-homocysteine + L-Normetanephrine (R02534, EC 2.1.1.6). Catalysed by catechol O-methyltransferase: 138385180, COMT.
  L-Normetanephrine => 3-Methoxy-4-hydroxyphenylglycolaldehyde. L-Normetanephrine + H2O + Oxygen <=> 3-Methoxy-4-hydroxyphenylglycolaldehyde + Ammonia + Hydrogen peroxide (R04893, EC 1.4.3.4). Catalysed by monoamine oxidase: MAOA, MAOB.
  3-Methoxy-4-hydroxyphenylglycolaldehyde => 3-Methoxy-4-hydroxymandelate. 3-Methoxy-4-hydroxyphenylglycolaldehyde + NAD+ + H2O <=> 3-Methoxy-4-hydroxymandelate + NADH + H+ (R04891, EC 1.2.1.5). Catalysed by aldehyde dehydrogenase (NAD(P)+): ALDH3B1, 138384673, ALDH3A1.
  3-Methoxy-4-hydroxyphenylglycolaldehyde => 3-Methoxy-4-hydroxymandelate. 3-Methoxy-4-hydroxyphenylglycolaldehyde + NADP+ + H2O <=> 3-Methoxy-4-hydroxymandelate + NADPH + H+ (R04892, EC 1.2.1.5). Catalysed by aldehyde dehydrogenase (NAD(P)+): ALDH3B1, 138384673, ALDH3A1.
  L-Adrenaline => 3,4-Dihydroxymandelaldehyde. L-Adrenaline + H2O + Oxygen <=> 3,4-Dihydroxymandelaldehyde + Methylamine + Hydrogen peroxide (R02919, EC 1.4.3.4). Catalysed by monoamine oxidase: MAOA, MAOB.
  L-Adrenaline => L-Metanephrine. S-Adenosyl-L-methionine + L-Adrenaline <=> S-Adenosyl-L-homocysteine + L-Metanephrine (R02920, EC 2.1.1.6). Catalysed by catechol O-methyltransferase: 138385180, COMT.
  L-Metanephrine => 3-Methoxy-4-hydroxyphenylglycolaldehyde. L-Metanephrine + H2O + Oxygen <=> 3-Methoxy-4-hydroxyphenylglycolaldehyde + Hydrogen peroxide + Methylamine (R04894, EC 1.4.3.4). Catalysed by monoamine oxidase: MAOA, MAOB.
  3,4-Dihydroxyphenylethyleneglycol <=> 3,4-Dihydroxymandelaldehyde. 3,4-Dihydroxyphenylethyleneglycol + NAD+ <=> 3,4-Dihydroxymandelaldehyde + NADH + H+ (R04880, EC 1.1.1.1). Catalysed by S-(hydroxymethyl)glutathione dehydrogenase / alcohol dehydrogenase: ADH5 (138393864); alcohol dehydrogenase 4: ADH4 (138393869).
  3,4-Dihydroxyphenylethyleneglycol => 3-Methoxy-4-hydroxyphenylethyleneglycol. S-Adenosyl-L-methionine + 3,4-Dihydroxyphenylethyleneglycol <=> S-Adenosyl-L-homocysteine + 3-Methoxy-4-hydroxyphenylethyleneglycol (R04881, EC 2.1.1.6). Catalysed by catechol O-methyltransferase: 138385180, COMT.

The pathway described above: Tyrosine metabolism - Eulemur rufifrons (Bennett's brown lemur)
KEGG pathway eruf00350
Class: Metabolism > Amino acid metabolism

[Modules complete in this genome]
  Thyroid hormone biosynthesis, tyrosine => triiodothyronine/thyroxine (M00043)
  Catecholamine biosynthesis, tyrosine => dopamine => noradrenaline => adrenaline (M00042)
